Organism: Atopobium deltae. Proteins placed by automatic annotation (unreviewed entries).

Sub-pathway: CoA from (R)-pantothenate
Step 1 of 5: pantothenate kinase (EC 2.7.1.33). Genes: coaX (HMPREF3192_00257, A0A133XWR5)
  (R)-pantothenate + ATP = (R)-4'-phosphopantothenate + ADP + H(+) [RHEA:16373]
Step 3 of 5: phosphopantothenoylcysteine decarboxylase (EC 4.1.1.36); phosphopantothenate--cysteine ligase (CTP) (EC 6.3.2.5). Genes: coaBC (HMPREF3192_01011, A0A133XS73)
  N-[(R)-4-phosphopantothenoyl]-L-cysteine + H(+) = (R)-4'-phosphopantetheine + CO2 [RHEA:16793]
  (R)-4'-phosphopantothenate + L-cysteine + CTP = N-[(R)-4-phosphopantothenoyl]-L-cysteine + CMP + diphosphate + H(+) [RHEA:19397]
Step 4 of 5: pantetheine-phosphate adenylyltransferase (EC 2.7.7.3). Genes: coaD (HMPREF3192_01118, A0A133XSH6)
  (R)-4'-phosphopantetheine + ATP + H(+) = 3'-dephospho-CoA + diphosphate [RHEA:19801]
Step 5 of 5: dephospho-CoA kinase (EC 2.7.1.24). Genes: coaE (HMPREF3192_00056, A0A133XXJ0)
  3'-dephospho-CoA + ATP = ADP + CoA + H(+) [RHEA:18245]

Pathway: coenzyme A biosynthesis (cofactor biosynthesis) in Atopobium deltae.
